MapMan bin: External stimuli response > symbiont > solute transport > phosphate transporter (PT4)
Species: Lotus japonicus
Database: MapMan bin assignment (PLAZA 5.0)
Identifier: 26.10.4.2
Parent bin: External stimuli response > symbiont > solute transport

Genes assigned to this bin (1):
- Lj1g0020923
